DUMP biosynthesis in Leucobacter luti

Class: Pyrimidine metabolism. Proteins placed by automatic annotation (unreviewed entries).

Sub-pathway: dUMP from dCTP
Step 1 of 1: dCTP deaminase (dUMP-forming) (EC 3.5.4.30). Genes: dcd (EV139_1018, A0A4Q7U0G6), dcd (EDF62_1313, A0A4R6S273)
  dCTP + 2 H2O = dUMP + NH4(+) + diphosphate [RHEA:19205]

Sub-pathway: dUMP from dCTP (dUTP route)
Step 2 of 2: dUTP diphosphatase (EC 3.6.1.23). Genes: dut (EDF62_3224, A0A4R6RRN7), dut (EDF62_3335, A0A4R6RS17), dut (EV139_2994, A0A4V2FNA0)
  dUTP + H2O = dUMP + diphosphate + H(+) [RHEA:10248]
